Toluene degradation - Microbacterium caowuchunii
KEGG pathway mcaw00623
Organism: Microbacterium caowuchunii (Prokaryotes > Bacteria > Actinomycetota > Microbacterium)
The steps and any description are KEGG's general ones. This genome's genes are matched to them by orthology.
Class: Metabolism > Xenobiotics biodegradation and metabolism

## Toluene degradation, toluene => benzoate (module M00538, partly present)
1. Toluene => Benzyl alcohol. Reaction R02550. No gene is listed for this step.
2. Benzyl alcohol => Benzaldehyde. Benzyl alcohol + NAD+ <=> Benzaldehyde + NADH + H+ (R01763, EC 1.1.1.90). Catalysed by aryl-alcohol dehydrogenase: F6J84_04815.
3. Benzaldehyde => Benzoate. Benzaldehyde + NAD+ + H2O <=> Benzoate + NADH + H+ (R01419, EC 1.2.1.28). Catalysed by benzaldehyde dehydrogenase (NAD): F6J84_02560.

## Further reactions
* 3-Cresol => 2,3-Dihydroxytoluene. 3-Cresol + Oxygen + NADPH + H+ <=> 2,3-Dihydroxytoluene + NADP+ + H2O (R03566, EC 1.14.13.7). Catalysed by phenol 2-monooxygenase (NADPH): F6J84_11770, F6J84_14345.
* 3-Hydroxybenzaldehyde => 3-Hydroxybenzoate. 3-Hydroxybenzaldehyde + NAD+ + H2O <=> 3-Hydroxybenzoate + NADH + H+ (R07667, EC 1.2.1.28). Catalysed by benzaldehyde dehydrogenase (NAD): F6J84_02560.
* 4-Hydroxybenzaldehyde => 4-Hydroxybenzoate. 4-Hydroxybenzaldehyde + NAD+ + H2O <=> 4-Hydroxybenzoate + NADH + H+ (R01293, EC 1.2.1.28). Catalysed by benzaldehyde dehydrogenase (NAD): F6J84_02560.
